Lipid metabolism > fatty acid biosynthesis > endoplasmic reticulum-localized fatty acid elongase (FAE) system > fatty acid elongation complex
Solanum lycopersicum, MapMan bin assignment (PLAZA 5.0)

Identifier: 5.1.6.1
Parent bin: Lipid metabolism > fatty acid biosynthesis > endoplasmic reticulum-localized fatty acid elongase (FAE) system
Child terms with annotated genes: Lipid metabolism > fatty acid biosynthesis > endoplasmic reticulum-localized fatty acid elongase (FAE) system > fatty acid elongation complex > 3-ketoacyl-CoA reductase (KCR) (2); Lipid metabolism > fatty acid biosynthesis > endoplasmic reticulum-localized fatty acid elongase (FAE) system > fatty acid elongation complex > 3-hydroxyacyl-CoA dehydratase (HCD) (1); Lipid metabolism > fatty acid biosynthesis > endoplasmic reticulum-localized fatty acid elongase (FAE) system > fatty acid elongation complex > enoyl-CoA reductase (ECR) (1); Lipid metabolism > fatty acid biosynthesis > endoplasmic reticulum-localized fatty acid elongase (FAE) system > fatty acid elongation complex > condensing enzyme activities (30)

Lipid metabolism > fatty acid biosynthesis > endoplasmic reticulum-localized fatty acid elongase (FAE) system > fatty acid elongation complex > 3-ketoacyl-CoA reductase (KCR) (2):
- LOC101255347 (very-long-chain 3-oxoacyl-CoA reductase 1)
- Solyc05g014150.4

Lipid metabolism > fatty acid biosynthesis > endoplasmic reticulum-localized fatty acid elongase (FAE) system > fatty acid elongation complex > 3-hydroxyacyl-CoA dehydratase (HCD) (1):
LOC101245050

Lipid metabolism > fatty acid biosynthesis > endoplasmic reticulum-localized fatty acid elongase (FAE) system > fatty acid elongation complex > enoyl-CoA reductase (ECR) (1):
LOC101263911

Lipid metabolism > fatty acid biosynthesis > endoplasmic reticulum-localized fatty acid elongase (FAE) system > fatty acid elongation complex > condensing enzyme activities (30):
CER6 LOC101244691 LOC101246151 LOC101252583 LOC101253978 LOC101255567 LOC101258036 LOC101260402 LOC101262214 LOC101262858 LOC101263606 LOC101263656 LOC101267160 LOC101268230 LOC101268510 LOC101268746 LOC104645217 Solyc01g104180.2 Solyc02g063140.4 Solyc05g009280.4 Solyc06g053870.4 Solyc06g053890.1 Solyc06g053900.4 Solyc07g018240.1 Solyc07g018250.1
Solyc08g067260.4 Solyc10g046810.1 Solyc10g046830.2 Solyc11g072980.1 Solyc12g006820.1
